CTP biosynthesis via de novo pathway in Roseinatronobacter bogoriensis subsp. barguzinensis

Class: Pyrimidine metabolism. Proteins placed by automatic annotation (unreviewed entries).

Sub-pathway: UDP from UMP (UMPK route)
Step 1 of 1: UMP kinase (EC 2.7.4.22). Genes: pyrH (BG454_12870, A0A2K8KFR1)
  UMP + ATP = UDP + ADP [RHEA:24400]

Sub-pathway: CTP from UDP
Step 2 of 2: CTP synthase (glutamine hydrolyzing) (EC 6.3.4.2). Genes: pyrG (BG454_06180, A0A2K8K954)
  UTP + L-glutamine + ATP + H2O = CTP + L-glutamate + ADP + phosphate + 2 H(+) [RHEA:26426]
  UTP + NH4(+) + ATP = CTP + ADP + phosphate + 2 H(+) [RHEA:16597]
  L-glutamine + H2O = L-glutamate + NH4(+) [RHEA:15889]
